Organism: Micromonospora auratinigra. Proteins placed by automatic annotation (unreviewed entries).

Sub-pathway: L-homocysteine from S-adenosyl-L-homocysteine
Step 1 of 1: adenosylhomocysteinase (EC 3.13.2.1). Genes: ahcY (GA0070611_5546, A0A1A9A6Z2)
  S-adenosyl-L-homocysteine + H2O = L-homocysteine + adenosine [RHEA:21708]

Pathway: L-homocysteine biosynthesis (amino-acid biosynthesis) in Micromonospora auratinigra.
